Various types of N-glycan biosynthesis - Oncorhynchus kisutch (coho salmon)
KEGG pathway oki00513
Organism: Oncorhynchus kisutch (coho salmon) (Eukaryotes > Animals > Fishes > other Teleostei)
Projected from a reference pathway through KEGG orthologs, so not all of it need apply to this organism.
Class: Metabolism > Glycan biosynthesis and metabolism

Reactions
* (Glc)3 (GlcNAc)2 (Man)9 (PP-Dol)1 + Protein asparagine => Dolichyl diphosphate + (Glc)3 (GlcNAc)2 (Man)9 (Asn)1. Protein asparagine + G00008 <=> Dolichyl diphosphate + G00009 (R05976, EC 2.4.99.18). Catalysed by dolichyl-diphosphooligosaccharide---protein glycosyltransferase: 109872780, 109892718, 109903741, 109907666, 116359271; dolichyl-diphosphooligosaccharide---protein glycosyltransferase subunit 1 (ribophorin I): 109890995, 109897208; dolichyl-diphosphooligosaccharide---protein glycosyltransferase subunit 2 (ribophorin II): rpn2 (109890917), 109898239; dolichyl-diphosphooligosaccharide---protein glycosyltransferase subunit DAD1/OST2: 109897500, 109901571; dolichyl-diphosphooligosaccharide---protein glycosyltransferase subunit DDOST/WBP1: ddost (109869275), 109908066; dolichyl-diphosphooligosaccharide---protein glycosyltransferase subunit MAGT1/TUSC3: 109880483, tusc3 (109880497), 109884937; oligosaccharyltransferase complex subunit OSTC: 109896837, ostc (109906634); transmembrane protein 258: tmem258 (109867326), 109883595; dolichyl-diphosphooligosaccharide--protein glycosyltransferase subunit KCP2: 109885938.
* (GlcNAc)2 (Man)9 (Asn)1 => (GlcNAc)2 (Man)8 (Asn)1. H2O + G00011 <=> D-Mannose + G10694 (R06722, EC 3.2.1.209). Catalysed by endoplasmic reticulum Man9GlcNAc2 1,2-alpha-mannosidase: man1b1a (109874094), man1b1b (109877695), 109895743.
* (GlcNAc)2 (Man)8 (Asn)1 => (GlcNAc)2 (Man)5 (Asn)1. G10694 + 3 H2O <=> G00012 + 3 D-Mannose (R12479, EC 3.2.1.113). Catalysed by mannosyl-oligosaccharide alpha-1,2-mannosidase: man1a1 (109866767), man1a2 (109869372), 109870951, 109900720, 109902135, 109904669, 109909789.
* (GlcNAc)2 (Man)5 (Asn)1 => (GlcNAc)3 (Man)5 (Asn)1. UDP-N-acetyl-D-glucosamine + G00012 <=> UDP + G00013 (R05983, EC 2.4.1.101). Catalysed by alpha-1,3-mannosyl-glycoprotein beta-1,2-N-acetylglucosaminyltransferase: 109887254, 109902098, mgat1b (109907130), mgat1a (109909205).
* (GlcNAc)3 (Man)5 (Asn)1 => (GlcNAc)3 (Man)3 (Asn)1. G00013 + 2 H2O <=> G00014 + 2 alpha-D-Mannose (R05984, EC 3.2.1.114). Catalysed by alpha-mannosidase II: man2a1 (109868056), man2a2 (109889493), 109892411.
* (GlcNAc)3 (Man)3 (Asn)1 => (GlcNAc)4 (Man)3 (Asn)1. UDP-N-acetyl-D-glucosamine + G00014 <=> UDP + G00015 (R05985, EC 2.4.1.143). Catalysed by alpha-1,6-mannosyl-glycoprotein beta-1,2-N-acetylglucosaminyltransferase: 109866558, 109879217, 109900801, 109900946.
* (GlcNAc)4 (Man)3 (Asn)1 => Core fucose. GDP-L-fucose + G00015 <=> GDP + Core fucose (R05988, EC 2.4.1.68). Catalysed by glycoprotein 6-alpha-L-fucosyltransferase: 109882645, 109894294, 109900289, fut8a (109904275).
* Core fucose => (Gal)2 (GlcNAc)4 (LFuc)1 (Man)3 (Asn)1. 2 UDP-D-galactose + Core fucose <=> 2 UDP + G00017 (R05989, EC 2.4.1.38). Catalysed by beta-1,4-galactosyltransferase 1: 109864789, 109887934, 109894124, 109900444, 109901162, 109905223; beta-1,4-galactosyltransferase 2: 109872214, 109874554; beta-1,4-galactosyltransferase 3: b4galt3 (109869196), si:dkey-199f5.8 (109902111), 109909400.
* (GlcNAc)3 (Man)3 (Asn)1 => (GlcNAc)3 (LFuc)1 (Man)3 (Asn)1. GDP-L-fucose + G00014 <=> GDP + G10770 (R09319, EC 2.4.1.68). Catalysed by glycoprotein 6-alpha-L-fucosyltransferase: 109882645, 109894294, 109900289, fut8a.
* (Gal)1 (GlcNAc)3 (LFuc)1 (Man)3 (Asn)1 => (Gal)1 (GlcNAc)2 (LFuc)1 (Man)3 (Asn)1. G13057 + H2O <=> N-Acetyl-D-glucosamine + G13058 (R09323, EC 3.2.1.52). Catalysed by hexosaminidase: hexd (109870232), zgc:113333 (109877042).
* UDP-N-acetyl-D-glucosamine + N-Acetyl-D-glucosaminyldiphosphodolichol <=> UDP + N,N'-Chitobiosyldiphosphodolichol (R05970, EC 2.4.1.141). Catalysed by beta-1,4-N-acetylglucosaminyltransferase: alg13 (109872527), 109873634, zgc:92907 (109905174); beta-1,4-N-acetylglucosaminyltransferase: alg14 (109875789).
* GDP-D-mannose + N,N'-Chitobiosyldiphosphodolichol <=> GDP + G00003 (R05972, EC 2.4.1.142). Catalysed by beta-1,4-mannosyltransferase: 109878923, 116371478.
* GDP-D-mannose + G00003 <=> GDP + G00004 (R05973, EC 2.4.1.132). Catalysed by alpha-1,3/alpha-1,6-mannosyltransferase: alg2 (109877815).
* UDP-N-acetyl-D-glucosamine + G00015 <=> UDP + G00020 (R05987, EC 2.4.1.145). Catalysed by alpha-1,3-mannosylglycoprotein beta-1,4-N-acetylglucosaminyltransferase A/B: 109864764, 109864824, mgat4a (109871155), 109905091, mgat4b (109905263), 109905965.
* G00005 + GDP-D-mannose <=> G10526 + GDP (R06127, EC 2.4.1.131). Catalysed by alpha-1,2-mannosyltransferase: 109868666, 109906652.
* G10526 + GDP-D-mannose <=> G00006 + GDP (R06128, EC 2.4.1.131). Catalysed by alpha-1,2-mannosyltransferase: 109868666, 109906652.
* GDP-D-mannose + G00004 <=> GDP + G00005 (R06238, EC 2.4.1.257). Catalysed by alpha-1,3/alpha-1,6-mannosyltransferase: alg2.
* Dolichyl phosphate D-mannose + G00006 <=> Dolichyl phosphate + G10595 (R06258, EC 2.4.1.258). Catalysed by alpha-1,3-mannosyltransferase: alg3 (109865349), 109885732.
* Dolichyl phosphate D-mannose + G10596 <=> Dolichyl phosphate + G10597 (R06260, EC 2.4.1.260). Catalysed by alpha-1,6-mannosyltransferase: alg12 (109864395).
* Dolichyl phosphate D-mannose + G10597 <=> Dolichyl phosphate + G00007 (R06261, EC 2.4.1.261). Catalysed by alpha-1,2-mannosyltransferase: alg9 (109872814).

Interactions and regulation (reference wiring, genes placed by orthology)
* Key: -> activation, -| inhibition, => induced expression, =| repressed expression, --- binding, -+- dissociation, ..> indirect effect, -/- lost interaction, ... state change.
* man1b1a/man1b1b/109895743 [MAN1B] is linked to man1a1 group (man1a1, man1a2, 109870951 [MAN1A_C], 109900720 [MAN1A_C], 109902135 [MAN1A_C], 109904669 [MAN1A_C], 109909789 [MAN1A_C]) (relation type not given)
* man1a1 group is linked to mgat1b group (mgat1b, mgat1a, 109887254 [MGAT1], 109902098 [MGAT1]) (relation type not given)
* mgat1b group is linked to man2a1/man2a2/109892411 [MAN2] (relation type not given)
* man2a1/man2a2/109892411 [MAN2] is linked to 109866558 [MGAT2] group (109866558 [MGAT2], 109879217 [MGAT2], 109900801 [MGAT2], 109900946 [MGAT2]) (relation type not given)

Other genes on the map
* b4galnt3b (109866971): beta-1,4-N-acetylgalactosaminyltransferase 3 [K09656; EC 2.4.1.244]
* 109867020: carbohydrate 4-sulfotransferase 8 [K09672; EC 2.8.2.-]
* hexa (109867369): hexosaminidase [K12373; EC 3.2.1.52]
* mgat4c (109867489): alpha-1,3-mannosylglycoprotein beta-1,4-N-acetylglucosaminyltransferase C [K13748; EC 2.4.1.201, 2.4.1.145]
* b4galnt4a (109867670): N-acetyl-beta-glucosaminyl-glycoprotein 4-beta-N-acetylgalactosaminyltransferase 1 [K09657; EC 2.4.1.244]
* 109867752: alpha-1,3-mannosylglycoprotein beta-1,4-N-acetylglucosaminyltransferase C [K13748; EC 2.4.1.201, 2.4.1.145]
* 109868685: hexosaminidase [K12373; EC 3.2.1.52]
* 109871592: N-acetyllactosaminide alpha-2,3-sialyltransferase (sialyltransferase 6) [K00781; EC 2.4.3.6]
* hexb (109873817): beta-hexosaminidase subunit beta isoform X2 [K12373; EC 3.2.1.52]
* 109874542: N-acetyllactosaminide alpha-2,3-sialyltransferase (sialyltransferase 6) [K00781; EC 2.4.3.6]
* 109874951: carbohydrate 4-sulfotransferase 8 [K09672; EC 2.8.2.-]
* 109882938: carbohydrate 4-sulfotransferase 8 [K09672; EC 2.8.2.-]
* 109883513: alpha-1,3-mannosylglycoprotein beta-1,4-N-acetylglucosaminyltransferase C [K13748; EC 2.4.1.201, 2.4.1.145]
* 109888720: alpha-1,3-mannosylglycoprotein beta-1,4-N-acetylglucosaminyltransferase C [K13748; EC 2.4.1.201, 2.4.1.145]
* 109888861: beta-1,4-N-acetylgalactosaminyltransferase 3 [K09656; EC 2.4.1.244]
* 109888908: carbohydrate 4-sulfotransferase 8 [K09672; EC 2.8.2.-]
* 109888913: alpha-1,3-mannosylglycoprotein beta-1,4-N-acetylglucosaminyltransferase C [K13748; EC 2.4.1.201, 2.4.1.145]
* 109898080: N-acetyllactosaminide alpha-2,3-sialyltransferase (sialyltransferase 6) [K00781; EC 2.4.3.6]
* 109902776: N-acetyllactosaminide alpha-2,3-sialyltransferase (sialyltransferase 6) [K00781; EC 2.4.3.6]

Compounds on the reference map, across all species
(GlcNAc)2 (Man)9 (Asn)1; (GlcNAc)2 (Man)5 (Asn)1; (GlcNAc)3 (Man)5 (Asn)1; (GlcNAc)3 (Man)3 (Asn)1; (GlcNAc)4 (Man)3 (Asn)1; Core fucose; (Gal)2 (GlcNAc)4 (LFuc)1 (Man)3 (Asn)1; (GlcNAc)4 (Man)3 (Xyl)1 (Asn)1; (GlcNAc)2 (Man)9 (Asn)1; (GlcNAc)3 (LFuc)2 (Man)3; (GlcNAc)2 (LFuc)1 (Man)3 (Xyl)1 (Asn)1; (GlcNAc)2 (Man)8 (Asn)1; (Gal)2 (GlcNAc)4 (LFuc)1 (Man)3 (Neu5Ac)2 (Asn)1; (GlcNAc)3 (LFuc)1 (Man)3 (Asn)1; (GlcNAc)2 (Man)10 (Asn)1; (GlcNAc)2 (LFuc)2 (Man)3 (Asn)1; (GalNAc)2 (GlcNAc)4 (LFuc)1 (Man)3 (Asn)1; (GlcNAc)2 (Man)13 (Asn)1; (GalNAc)2 (GlcNAc)4 (LFuc)1 (Man)3 (S)2 (Asn)1; (Gal)2 (GlcNAc)4 (LFuc)3 (Man)3 (Xyl)1 (Asn)1; (GlcNAc)2 (Man)15 (Asn)1; (GlcNAc)2 (Man)15 (Asn)1; (GlcNAc)2 (Man)19 (Asn)1; (GlcNAc)2 (Man)23 (Asn)1; (GlcNAc)2 (Man)24 (P)1 (Asn)1; (GlcNAc)2 (Man)31 (P)1 (Asn)1; (Gal)2 (GlcNAc)4 (LFuc)1 (Man)3 (Xyl)1 (Asn)1; (GlcNAc)4 (LFuc)1 (Man)3 (Xyl)1 (Asn)1; (Gal)1 (GlcNAc)3 (LFuc)1 (Man)3 (Asn)1; (Gal)1 (GlcNAc)2 (LFuc)1 (Man)3 (Asn)1; (Gal)1 (GlcNAc)2 (LFuc)2 (Man)3 (Asn)1

Modules complete in this genome
* N-glycosylation by oligosaccharyltransferase (M00072)

Related pathways
* N-Glycan biosynthesis
